L-valine biosynthesis in Ferrovum myxofaciens

Class: Amino-acid biosynthesis. Proteins placed by automatic annotation (unreviewed entries).

Sub-pathway: L-valine from pyruvate
Step 1 of 4: acetolactate synthase (EC 2.2.1.6). Genes: ilvH (FEMY_11530, A0A149VYR0), ilvI (FEMY_11540, A0A8F3E412)
  2 pyruvate + H(+) = (2S)-2-acetolactate + CO2 [RHEA:25249]
Step 2 of 4: ketol-acid reductoisomerase (NADP(+)) (EC 1.1.1.86); ketol-acid reductoisomerase [NAD(P)(+)] (EC 1.1.1.383). Genes: ilvC (FEMY_11520, A0A149VYM4)
  (2R)-2,3-dihydroxy-3-methylbutanoate + NADP(+) = (2S)-2-acetolactate + NADPH + H(+) [RHEA:22068]
  (2R,3R)-2,3-dihydroxy-3-methylpentanoate + NADP(+) = (S)-2-ethyl-2-hydroxy-3-oxobutanoate + NADPH + H(+) [RHEA:13493]
Step 4 of 4: branched-chain-amino-acid transaminase (EC 2.6.1.42). Genes: ilvE (FEMY_07960, A0A859A905)
  L-valine + 2-oxoglutarate = 3-methyl-2-oxobutanoate + L-glutamate [RHEA:24813]
  L-leucine + 2-oxoglutarate = 4-methyl-2-oxopentanoate + L-glutamate [RHEA:18321]
  L-isoleucine + 2-oxoglutarate = (S)-3-methyl-2-oxopentanoate + L-glutamate [RHEA:24801]
